Organism: Anaerosphaera aminiphila DSM 21120. Proteins placed by automatic annotation (unreviewed entries).

Sub-pathway: L-histidine from 5-phospho-alpha-D-ribose 1-diphosphate
Step 7 of 9: histidinol-phosphate transaminase (EC 2.6.1.9). Genes: hisC (SAMN02745245_00320, A0A1M5PGS4)
  L-histidinol phosphate + 2-oxoglutarate = 3-(imidazol-4-yl)-2-oxopropyl phosphate + L-glutamate [RHEA:23744]
Step 9 of 9: histidinol dehydrogenase (EC 1.1.1.23). Genes: hisD (SAMN02745245_00710, A0A1M5QR51)
  L-histidinol + 2 NAD(+) + H2O = L-histidine + 2 NADH + 3 H(+) [RHEA:20641]

Pathway: L-histidine biosynthesis (amino-acid biosynthesis) in Anaerosphaera aminiphila DSM 21120.
